A KEGG organism pathway
Organism: Actinocatenispora thailandica (Prokaryotes > Bacteria > Actinomycetota > Actinocatenispora)
Derived from the reference map by orthology, which does not show that the pathway is active here.

Interactions and regulation (reference wiring, genes placed by orthology):
- Athai_31960 [nagZ] group (Athai_31960 [nagZ], Athai_39070 [nagZ], Athai_02660 [nagZ], Athai_02800 [nagZ], Athai_03050 [nagZ], Athai_19790 [nagZ], Athai_21240 [nagZ]) indirectly inhibits Athai_35130 [blaI].
- Athai_35130 [blaI] represses expression of penP group (penP, Athai_40360 [penP], Athai_42860 [penP], Athai_43410 [penP], Athai_45230 [penP], Athai_25590 [penP]).
- penP group inhibits beta-Lactam antibiotics.
- beta-Lactam antibiotics inhibits Athai_24550 [ftsI].
- beta-Lactam antibiotics activates Athai_35120 [blaR1].
- Athai_35120 [blaR1] inhibits Athai_35130 [blaI].

Genes:
- Athai_31960: hypothetical protein [K01207; EC 3.2.1.52]
- Athai_39070: hypothetical protein [K01207; EC 3.2.1.52]
- Athai_02660: sugar hydrolase [K01207; EC 3.2.1.52]
- Athai_02800: hypothetical protein [K01207; EC 3.2.1.52]
- Athai_03050: beta-N-acetylhexosaminidase [K01207; EC 3.2.1.52]
- Athai_19790: beta-N-acetylhexosaminidase [K01207; EC 3.2.1.52]
- Athai_21240: hydrolase [K01207; EC 3.2.1.52]
- Athai_35120: hypothetical protein [K02172]
- Athai_35130: hypothetical protein [K02171]
- penP (Athai_31990): beta-lactamase [K17836; EC 3.5.2.6]
- Athai_40360: hypothetical protein [K17836; EC 3.5.2.6]
- Athai_42860: serine hydrolase [K17836; EC 3.5.2.6]
- Athai_43410: serine hydrolase [K17836; EC 3.5.2.6]
- Athai_45230: serine hydrolase [K17836; EC 3.5.2.6]
- Athai_25590: hypothetical protein [K17836; EC 3.5.2.6]
- Athai_24550: hypothetical protein [K03587; EC 3.4.16.4]

Name of this pathway: beta-Lactam resistance - Actinocatenispora thailandica
KEGG pathway atl01501
Class: Human Diseases > Drug resistance: antimicrobial

The beta-lactam antibiotics are the most widely used group of antibiotics, which exert their effect by interfering with the structural crosslinking of peptidoglycans in bacterial cell walls. Over the past decades, a rapid increase in the number of beta-lactam-resistant clinical isolates is observed. Bacterial resistance to beta-lactam antibiotics can be achieved by any of the following strategies: producing inactivating enzymes called beta-lactamases, altering the beta-lactam targets of penicillin-binding proteins (PBPs), reducing transport of beta-lactams into the periplasmic space via changes in porins, and using the mechanisms for exclusion of beta-lactams by way of efflux pumps. Resistance may result from intrinsic properties of organisms, through gene mutations, and through plasmid- and transposon-specified genes.

Modules complete in this genome:
- beta-Lactam resistance, Bla system (M00627)
